Organism: Danio rerio

Ligands in cell-cell communication lists:
angptl4: listed by ConnectomeDB2025; inferred from the human pair; PMID 21841165

Receptor: cldn5a